Target: HAPLN4
Organism: Homo sapiens
Evidence: text mining, prediction, high-throughput screens or automatic expansion of pathway diagrams; not curated as such by hand
Identifier: Q86UW8
Protein name: Hyaluronan and proteoglycan link protein 4

Text-mined or predicted regulation:
- Transcription factors without a cited paper, each regulates transcription of HAPLN4: CEBPA, EGR1, FOS [PAZAR, DoRothEA confidence D]

Intercellular roles and location: ecm, secreted